AGORA2 Eubacterium eligens ATCC 27750: Glycine, serine, alanine, and threonine metabolism
Organism: Eubacterium eligens ATCC 27750
13 reactions and 17 genes.

1. aspartate kinase, irreversible
   L-aspartate + ATP => 4-Phospho-L-aspartate + ADP  (cytosol)
   Genes: 515620.4.355.peg

2. aspartate-semialdehyde dehydrogenase, EC 1.2.1.11
   L-Aspartate 4-semialdehyde + NADP+ + phosphate <=> 4-Phospho-L-aspartate + H+ + NADPH  (cytosol)
   Genes: 515620.4.1176_2.peg

3. choline dehydrogenase, EC 1.1.1.-, 1.1.1.1
   Choline + NAD+ => betaine aldehyde + H+ + NADH  (cytosol)
   Genes: g.1895.peg.466 or g.1895.peg.1517 or g.1895.peg.1533

4. glycine cleavage complex, EC 2.1.2.10
   S-Aminomethyldihydrolipoylprotein + 5,6,7,8-Tetrahydrofolate => Dihydrolipolprotein + 5,10-Methylenetetrahydrofolate + Ammonium  (cytosol)
   Genes: g.1895.peg.2582

5. Glycine Hydroxymethyltransferase, Reversible, EC 2.1.2.1
   L-serine + 5,6,7,8-Tetrahydrofolate <=> Glycine + H2O + 5,10-Methylenetetrahydrofolate  (cytosol)
   Genes: 515620.4.538.peg

6. homoserine dehydrogenase (NADH), EC 1.1.1.3
   L-homoserine + NAD+ <=> L-Aspartate 4-semialdehyde + H+ + NADH  (cytosol)
   Genes: 515620.4.1357.peg or 515620.4.354.peg

7. homoserine dehydrogenase (NADPH), EC 1.1.1.3
   L-homoserine + NADP+ <=> L-Aspartate 4-semialdehyde + H+ + NADPH  (cytosol)
   Genes: 515620.4.1357.peg or 515620.4.354.peg

8. homoserine kinase, EC 2.7.1.39
   ATP + L-homoserine => ADP + H+ + O-phosphonato-L-homoserine(2-)  (cytosol)
   Genes: 515620.4.peg.2055 or 515620.4.peg.540

9. Threonine Synthase, EC 4.2.3.1
   H2O + O-phosphonato-L-homoserine(2-) => phosphate + L-threonine  (cytosol)
   Genes: 515620.4.1289.peg

10. L-Threonine Deaminase, EC 4.3.1.19
   L-threonine => 2-Oxobutanoate + Ammonium  (cytosol)
   Genes: 515620.4.986_2.peg

11. 3-Phospho-D-glycerateNAD+ 2-oxidoreductase, EC 1.1.1.95
   3-Phospho-D-glycerate + NAD+ <=> 3-phosphonatooxypyruvate(3-) + H+ + NADH  (cytosol)
   Genes: 515620.4.peg.49 or 515620.4.peg.707

12. Phosphoserine Transaminase, EC 2.6.1.52
   3-phosphonatooxypyruvate(3-) + L-glutamate => 2-Oxoglutarate + O-Phospho-L-serine  (cytosol)
   Genes: 515620.4.706_2.peg

13. Phosphoserine Phosphatase (L-Serine), EC 3.1.3.3
   H2O + O-Phospho-L-serine => phosphate + L-serine  (cytosol)
   Genes: 515620.4.2055_4.peg